Organism: Oricola thermophila. Proteins placed by automatic annotation (unreviewed entries).

Sub-pathway: pyridoxal 5'-phosphate from pyridoxine 5'-phosphate
Step 1 of 1: pyridoxal 5'-phosphate synthase (EC 1.4.3.5). Genes: pdxH (HTY61_10730, A0A6N1VDB2)
  pyridoxine 5'-phosphate + O2 = pyridoxal 5'-phosphate + H2O2 [RHEA:15149]
  pyridoxamine 5'-phosphate + O2 + H2O = pyridoxal 5'-phosphate + H2O2 + NH4(+) [RHEA:15817]

Pathway: pyridoxal 5'-phosphate salvage (cofactor metabolism) in Oricola thermophila.
